Organism: Chlamydomonas reinhardtii
Source: MapMan bin assignment (PLAZA 5.0)

Genes assigned to this bin (1):
- CHLRE_03g208050v5 (uncharacterized protein)

MapMan bin: Lipid metabolism > fatty acid biosynthesis > plastidial fatty acid synthase (ptFAS) system > hydroxyacyl-ACP dehydratase (ptHD)
Identifier: 5.1.4.3
Parent bin: Lipid metabolism > fatty acid biosynthesis > plastidial fatty acid synthase (ptFAS) system
